Entner-Doudoroff pathway in Melaminivora suipulveris SC2-9

Genome GCF_003008575.1 (Betaproteobacteria); 1 of 1 orthologous groups present.

- Eda, 2-keto-3-deoxy-6-phosphogluconate aldolase (COG0800; EC 4.1.2.14): C6568_RS01015 (WP_106682480.1, 219 aa)
  2-dehydro-3-deoxy-6-phospho-D-gluconate = D-glyceraldehyde 3-phosphate + pyruvate
